DUMP biosynthesis in Enemella evansiae

Class: Pyrimidine metabolism. Proteins placed by automatic annotation (unreviewed entries).

Sub-pathway: dUMP from dCTP
Step 1 of 1: dCTP deaminase (dUMP-forming) (EC 3.5.4.30). Genes: dcd (CGZ94_01995, A0A255GQJ9)
  dCTP + 2 H2O = dUMP + NH4(+) + diphosphate [RHEA:19205]

Sub-pathway: dUMP from dCTP (dUTP route)
Step 2 of 2: dUTP diphosphatase (EC 3.6.1.23). Genes: dut (CGZ94_15685, A0A255G927)
  dUTP + H2O = dUMP + diphosphate + H(+) [RHEA:10248]
